Organism: Cardamine hirsuta
Source: MapMan bin assignment (PLAZA 5.0)

Genes assigned to this bin (11):
CARHR053670, CARHR134750, CARHR155420, CARHR209680, CARHR272750, CARHR272760, CARHR272770, CARHR285350, CARHR285460, CARHR285480, CARHR285530

MapMan bin: Protein homeostasis > proteolysis > serine-type peptidase activities > S8-class protease (subtilisin) families > protease (SBT4)
Identifier: 19.4.2.1.4
Parent bin: Protein homeostasis > proteolysis > serine-type peptidase activities > S8-class protease (subtilisin) families
